MapMan bin: Protein homeostasis > autophagy > nucleation complexes > complex-I component ATG14
Species: Punica granatum
Database: MapMan bin assignment (PLAZA 5.0)
Identifier: 19.3.2.5
Parent bin: Protein homeostasis > autophagy > nucleation complexes

Genes assigned to this bin (1):
- PGR042G1550
